Organism: Oryza sativa ssp. indica
Source: MapMan bin assignment (PLAZA 5.0)

Genes assigned to this bin (2):
- OsR498G0102655100.01
- OsR498G0510393200.01

MapMan bin: Cellular respiration > oxidative phosphorylation > cytochrome c reductase complex > component cytochrome c1
Identifier: 2.4.3.2
Parent bin: Cellular respiration > oxidative phosphorylation > cytochrome c reductase complex
